Spermidine biosynthesis in Flavobacterium aquicola

Class: Amine and polyamine biosynthesis. Proteins placed by automatic annotation (unreviewed entries).

Sub-pathway: spermidine from putrescine
Step 1 of 1: spermidine synthase (EC 2.5.1.16). Genes: speE (C8P67_10569, A0A3E0EL38)
  S-adenosyl 3-(methylsulfanyl)propylamine + putrescine = S-methyl-5'-thioadenosine + spermidine + H(+) [RHEA:12721]
